A KEGG organism pathway
Organism: Nitrosospira lacus (Prokaryotes > Bacteria > Betaproteobacteria > Nitrosospira)
The steps and any description are KEGG's general ones. This genome's genes are matched to them by orthology.

## Genes
- EBAPG3_011000: DNA polymerase III subunit epsilon [K02342; EC 2.7.7.7]
- EBAPG3_002795: DNA polymerase III subunit alpha [K02337; EC 2.7.7.7]
- EBAPG3_011980: DNA polymerase III subunit gamma/tau [K02343; EC 2.7.7.7]
- holB (EBAPG3_010090): DNA polymerase III subunit delta' [K02341; EC 2.7.7.7]
- EBAPG3_004755: DNA polymerase III subunit delta [K02340; EC 2.7.7.7]
- EBAPG3_005925: DNA polymerase III subunit chi [K02339; EC 2.7.7.7]
- EBAPG3_002550: DNA polymerase III subunit beta [K02338; EC 2.7.7.7]
- EBAPG3_007000: replicative DNA helicase [K02314; EC 5.6.2.3]
- EBAPG3_013305: DNA primase [K02316; EC 2.7.7.101]
- EBAPG3_014270: single-stranded DNA-binding protein [K03111]
- EBAPG3_011005: ribonuclease HI [K03469; EC 3.1.26.4]
- EBAPG3_005470: ribonuclease HII [K03470; EC 3.1.26.4]
- EBAPG3_004985: DNA polymerase I [K02335; EC 2.7.7.7]
- EBAPG3_005365: DNA ligase (NAD(+)) LigA [K01972; EC 6.5.1.2]

Name of this pathway: DNA replication - Nitrosospira lacus
KEGG pathway nlc03030
Class: Genetic Information Processing > Replication and repair

A complex network of interacting proteins and enzymes is required for DNA replication. Generally, DNA replication follows a multistep enzymatic pathway. At the DNA replication fork, a DNA helicase (DnaB or MCM complex) precedes the DNA synthetic machinery and unwinds the duplex parental DNA in cooperation with the SSB or RPA. On the leading strand, replication occurs continuously in a 5 to 3 direction, whereas on the lagging strand, DNA replication occurs discontinuously by synthesis and joining of short Okazaki fragments. In prokaryotes, the leading strand replication apparatus consists of a DNA polymerase (pol III core), a sliding clamp (beta), and a clamp loader (gamma delta complex). The DNA primase (DnaG) is needed to form RNA primers. Normally, during replication of the lagging-strand DNA template, an RNA primer is removed either by an RNase H or by the 5 to 3 exonuclease activity of DNA pol I, and the DNA ligase joins the Okazaki fragments. In eukaryotes, three DNA polymerases (alpha, delta, and epsilon) have been identified. DNA primase forms a permanent complex with DNA polymerase alpha. PCNA and RFC function as a clamp and a clamp loader. FEN 1 and RNase H1 remove the RNA from the Okazaki fragments and DNA ligase I joins the DNA.
